# Valine, leucine and isoleucine biosynthesis - Thermodesulfovibrio obliviosus
KEGG pathway tob00290
Organism: Thermodesulfovibrio obliviosus (Prokaryotes > Bacteria > Nitrospirota > Thermodesulfovibrio)
Derived from the reference map by orthology, which does not show that the pathway is active here.
Only part of this genome's gene assignments is listed here.
Class: Metabolism > Amino acid metabolism

[Valine/isoleucine biosynthesis, pyruvate => valine / 2-oxobutanoate => isoleucine (module M00019, complete in this genome)]
(1) Pyruvate => (S)-2-Acetolactate. (S)-2-Acetolactate + CO2 <=> 2 Pyruvate (R00226, EC 2.2.1.6). Catalysed by acetolactate synthase I/II/III large subunit: ilvB (V4D31_06170); acetolactate synthase I/III small subunit: ilvN (V4D31_06175).
(2) (S)-2-Acetolactate <=> 3-Hydroxy-3-methyl-2-oxobutanoic acid (R05071, EC 1.1.1.86). Catalysed by ketol-acid reductoisomerase: ilvC (V4D31_05905).
(3) 3-Hydroxy-3-methyl-2-oxobutanoic acid <=> (R)-2,3-Dihydroxy-3-methylbutanoate. (R)-2,3-Dihydroxy-3-methylbutanoate + NADP+ <=> 3-Hydroxy-3-methyl-2-oxobutanoic acid + NADPH + H+ (R04440, EC 1.1.1.86). Catalysed by ketol-acid reductoisomerase: ilvC.
Alternative to steps 2-3: (S)-2-Acetolactate => (R)-2,3-Dihydroxy-3-methylbutanoate. (R)-2,3-Dihydroxy-3-methylbutanoate + NADP+ <=> (S)-2-Acetolactate + NADPH + H+ (R04439, EC 1.1.1.86). Catalysed by ketol-acid reductoisomerase: ilvC.
(4) (R)-2,3-Dihydroxy-3-methylbutanoate => 3-Methyl-2-oxobutanoic acid. (R)-2,3-Dihydroxy-3-methylbutanoate <=> 3-Methyl-2-oxobutanoic acid + H2O (R04441, EC 4.2.1.9). Catalysed by dihydroxy-acid dehydratase: ilvD (V4D31_03935).
(5) 3-Methyl-2-oxobutanoic acid => L-Valine. Reaction R01214.
(6) New starting compound: 2-Oxobutanoate => (S)-2-Aceto-2-hydroxybutanoate. Pyruvate + 2-Oxobutanoate <=> (S)-2-Aceto-2-hydroxybutanoate + CO2 (R08648, EC 2.2.1.6). Catalysed by acetolactate synthase I/II/III large subunit: ilvB; acetolactate synthase I/III small subunit: ilvN.
(7) (S)-2-Aceto-2-hydroxybutanoate <=> (R)-3-Hydroxy-3-methyl-2-oxopentanoate (R05069, EC 1.1.1.86). Catalysed by ketol-acid reductoisomerase: ilvC.
(8) (R)-3-Hydroxy-3-methyl-2-oxopentanoate <=> (R)-2,3-Dihydroxy-3-methylpentanoate. (R)-2,3-Dihydroxy-3-methylpentanoate + NADP+ <=> (R)-3-Hydroxy-3-methyl-2-oxopentanoate + NADPH + H+ (R05068, EC 1.1.1.86). Catalysed by ketol-acid reductoisomerase: ilvC.
(9) (R)-2,3-Dihydroxy-3-methylpentanoate => (S)-3-Methyl-2-oxopentanoic acid. (R)-2,3-Dihydroxy-3-methylpentanoate <=> (S)-3-Methyl-2-oxopentanoic acid + H2O (R05070, EC 4.2.1.9). Catalysed by dihydroxy-acid dehydratase: ilvD.
(10) (S)-3-Methyl-2-oxopentanoic acid => L-Isoleucine. Reaction R02199.

[Leucine biosynthesis, 2-oxoisovalerate => 2-oxoisocaproate (module M00432, complete in this genome)]
(1) 3-Methyl-2-oxobutanoic acid + Acetyl-CoA => alpha-Isopropylmalate. Reaction R01213.
(2) alpha-Isopropylmalate <=> (2R,3S)-3-Isopropylmalate. alpha-Isopropylmalate <=> 2-Isopropylmaleate + H2O (R03968, EC 4.2.1.33). Catalysed by 3-isopropylmalate/(R)-2-methylmalate dehydratase large subunit: leuC (V4D31_03910); 3-isopropylmalate/(R)-2-methylmalate dehydratase small subunit: leuD (V4D31_09215). Then: (2R,3S)-3-Isopropylmalate <=> 2-Isopropylmaleate + H2O (R04001, EC 4.2.1.33). Catalysed by 3-isopropylmalate/(R)-2-methylmalate dehydratase large subunit: leuC; 3-isopropylmalate/(R)-2-methylmalate dehydratase small subunit: leuD.
(3) (2R,3S)-3-Isopropylmalate => 4-Methyl-2-oxopentanoate. Reaction R04426 then R01652.

[Further reactions]
(R)-2-Methylmalate => 2-Methylmaleate. (R)-2-Methylmalate <=> 2-Methylmaleate + H2O (R03896, EC 4.2.1.35). Catalysed by 3-isopropylmalate/(R)-2-methylmalate dehydratase large subunit: leuC; 3-isopropylmalate/(R)-2-methylmalate dehydratase small subunit: leuD.
2-Methylmaleate => D-erythro-3-Methylmalate. 2-Methylmaleate + H2O <=> D-erythro-3-Methylmalate (R03898, EC 4.2.1.35). Catalysed by 3-isopropylmalate/(R)-2-methylmalate dehydratase large subunit: leuC; 3-isopropylmalate/(R)-2-methylmalate dehydratase small subunit: leuD.

[Modules complete in this genome]
Valine/isoleucine biosynthesis, pyruvate => valine / 2-oxobutanoate => isoleucine (M00019)
Leucine biosynthesis, 2-oxoisovalerate => 2-oxoisocaproate (M00432)
